FAD biosynthesis in Solilutibacter tolerans

Class: Cofactor biosynthesis. Proteins placed by automatic annotation (unreviewed entries).

Sub-pathway: FAD from FMN
Step 1 of 1: FAD synthase (EC 2.7.7.2); riboflavin kinase (EC 2.7.1.26). Genes: SAMN05421546_1310 (A0A1N6TA22)
  FMN + ATP + H(+) = FAD + diphosphate [RHEA:17237]
  riboflavin + ATP = FMN + ADP + H(+) [RHEA:14357]
